Organism: Legionella geestiana. Proteins placed by automatic annotation (unreviewed entries).

Member: cytochrome-c oxidase (EC 7.1.1.9). Genes: coxA (Lgee_0543, A0A0W0U5J1)
  4 Fe(II)-[cytochrome c] + O2 + 8 H(+)(in) = 4 Fe(III)-[cytochrome c] + 2 H2O + 4 H(+)(out) [RHEA:11436]

Pathway: oxidative phosphorylation (energy metabolism) in Legionella geestiana.
